EMBL GEMs Campylobacter mucosalis DSM 21682: Membrane Lipid Metabolism
Organism: Campylobacter mucosalis DSM 21682
33 reactions and 13 genes.
The model file names no subsystems; reactions are grouped by the subsystem or pathway that their identifiers have in BiGG, VMH, KEGG or MetaCyc, so a group may be only a fragment of its pathway.

- FAD + Tetradecanoyl-CoA (n-C14:0CoA) ⇌ FADH2 + Trans-Tetradec-2-enoyl-CoA in the cytosol. Acyl-CoA dehydrogenase (tetradecanoyl-CoA) (EC 1.3.99.3), no gene assigned.
- Tetradecenoyl-CoA (n-C14:1CoA) ⇌ Trans-Tetradec-2-enoyl-CoA in the cytosol. 3-cis-2-trans-enoyl-CoA isomerase (EC 5.3.3.8), encoded by WP_034969773.1.
- Hexadecenoyl-CoA (n-C16:1CoA) ⇌ Trans-Hexadec-2-enoyl-CoA in the cytosol. 3-cis-2-trans-enoyl-CoA isomerase (EC 5.3.3.8), encoded by WP_034969773.1.
- FAD + Palmitoyl-CoA (n-C16:0CoA) ⇌ FADH2 + Trans-Hexadec-2-enoyl-CoA in the cytosol. Acyl-CoA dehydrogenase (hexadecanoyl-CoA) (EC 1.3.99.3), no gene assigned.
- (S)-3-Hydroxyhexadecanoyl-CoA ⇌ H2O + Trans-Hexadec-2-enoyl-CoA in the cytosol. 3-hydroxyacyl-CoA dehydratase (3-hydroxyhexadecanoyl-CoA) (EC 4.2.1.74), no gene assigned.
- Octadecenoyl-CoA (n-C18:1CoA) ⇌ Trans-Octadec-2-enoyl-CoA in the cytosol. 3-cis-2-trans-enoyl-CoA isomerase (EC 5.3.3.8), encoded by WP_034969773.1.
- (S)-3-Hydroxyoctadecanoyl-CoA ⇌ H2O + Trans-Octadec-2-enoyl-CoA in the cytosol. 3-hydroxyacyl-CoA dehydratase (3-hydroxyoctadecanoyl-CoA) (EC 4.2.1.134), no gene assigned.
- (S)-3-Hydroxyhexadecanoyl-CoA + NAD+ → 3-Oxohexadecanoyl-CoA + H+ + NADH in the cytosol. 3-hydroxyacyl-CoA dehydrogenase (3-oxohexadecanoyl-CoA) (EC 1.1.1.35), encoded by WP_034969773.1.
- Acetyl-CoA + Tetradecanoyl-CoA (n-C14:0CoA) ⇌ 3-Oxohexadecanoyl-CoA + CoA in the cytosol. Acetyl-CoA C-acyltransferase (tetradecanoyl-CoA) (r) (EC 2.3.1.9), no gene assigned.
- (S)-3-Hydroxyoctadecanoyl-CoA + NAD+ → 3-Oxooctadecanoyl-CoA + H+ + NADH in the cytosol. 3-hydroxyacyl-CoA dehydrogenase (3-oxooctadecanoyl-CoA) (EC 1.1.1.35), encoded by WP_034969773.1.
- 3-Oxooctadecanoyl-CoA + CoA ⇌ Acetyl-CoA + Palmitoyl-CoA (n-C16:0CoA) in the cytosol. Acetyl-CoA acyltransferase (hexadecanoyl-CoA), (r), no gene assigned.
- Acetyl-CoA + ATP + Bicarbonate → ADP + H+ + Malonyl-CoA + Phosphate in the cytosol. Acetyl-CoA carboxylase (EC 6.4.1.2), encoded by WP_034968296.1 and WP_034968530.1 and WP_034969035.1 and WP_034969038.1.
- Acyl carrier protein + Malonyl-CoA ⇌ CoA + Malonyl-[acyl-carrier protein] in the cytosol. Malonyl-CoA-ACP transacylase (EC 2.3.1.86), encoded by WP_034968586.1.
- Acetoacetyl-ACP + 14 H+ + 4 Malonyl-[acyl-carrier protein] + 10 NADPH → 4 Acyl carrier protein + 4 CO2 + Dodecanoyl-ACP (n-C12:0ACP) + 5 H2O + 10 NADP+ in the cytosol. Fatty acid biosynthesis (n-C12:0), no gene assigned.
- Acyl carrier protein + Acetyl-CoA ⇌ Acetyl-ACP + CoA in the cytosol. Acetyl-CoA ACP transacylase (EC 2.3.1.86), encoded by WP_034967777.1 or WP_034970439.1 or (WP_034967777.1 and WP_034968302.1).
- Acetyl-ACP + H+ + Malonyl-[acyl-carrier protein] → Acyl carrier protein + Acetoacetyl-ACP + CO2 in the cytosol. Beta-ketoacyl-ACP synthase (EC 2.3.1.86), encoded by WP_034967777.1 or WP_034968299.1 or WP_034970439.1.
- Acetoacetyl-ACP + 17 H+ + 5 Malonyl-[acyl-carrier protein] + 12 NADPH → 5 Acyl carrier protein + 5 CO2 + 6 H2O + Myristoyl-ACP (n-C14:0ACP) + 12 NADP+ in the cytosol. Fatty acid biosynthesis (n-C14:0), encoded by WP_034968299.1 and WP_034968305.1 and WP_034968350.1 and WP_034968704.1.
- Acetoacetyl-ACP + 20 H+ + 6 Malonyl-[acyl-carrier protein] + 14 NADPH → 6 Acyl carrier protein + 6 CO2 + 7 H2O + 14 NADP+ + Palmitoyl-ACP (n-C16:0ACP) in the cytosol. Fatty acid biosynthesis (n-C16:0), encoded by WP_034968299.1 and WP_034968305.1 and WP_034968350.1 and WP_034968704.1.
- Acetoacetyl-ACP + 22 H+ + 7 Malonyl-[acyl-carrier protein] + 15 NADPH → 7 Acyl carrier protein + 7 CO2 + 8 H2O + 15 NADP+ + Cis-octadec-11-enoyl-[acyl-carrier protein] (n-C18:1) in the cytosol. Fatty acid biosynthesis (n-C18:1), encoded by WP_034968299.1 and WP_034968305.1 and WP_034968350.1 and WP_034968704.1.
- Acetyl-CoA + H+ + Malonyl-[acyl-carrier protein] → Acetoacetyl-ACP + CO2 + CoA in the cytosol. Beta-ketoacyl-ACP synthase (2) (EC 2.3.1.180), encoded by WP_034967777.1 or WP_034970439.1.
- H+ + Malonyl-[acyl-carrier protein] → Acetyl-ACP + CO2 in the cytosol. Malonyl-ACP decarboxylase (EC 4.1.1.87), encoded by WP_034967777.1 or WP_034970439.1.
- Acetoacetyl-CoA + H+ + NADH ⇌ (S)-3-Hydroxybutanoyl-CoA + NAD+ in the cytosol. 3-hydroxyacyl-CoA dehydrogenase (acetoacetyl-CoA) (EC 1.1.1.35), no gene assigned.
- (S)-3-Hydroxybutanoyl-CoA + NAD+ → Acetoacetyl-CoA + H+ + NADH in the cytosol. 3-hydroxyacyl-CoA dehydrogenase (acetoacetyl-CoA) (EC 1.1.1.35), encoded by WP_034969773.1.
- 3-Oxohexanoyl-CoA + H+ + NADH ⇌ (S)-3-Hydroxyhexanoyl-CoA + NAD+ in the cytosol. 3-hydroxyacyl-CoA dehydrogenase (3-oxohexanoyl-CoA) (EC 1.1.1.35), no gene assigned.
- (S)-3-Hydroxyhexanoyl-CoA + NAD+ → 3-Oxohexanoyl-CoA + H+ + NADH in the cytosol. 3-hydroxyacyl-CoA dehydrogenase (3-oxohexanoyl-CoA) (EC 1.1.1.35), encoded by WP_034969773.1.
- 3-Oxooctanoyl-CoA + H+ + NADH ⇌ (S)-3-Hydroxyoctanoyl-CoA + NAD+ in the cytosol. 3-hydroxyacyl-CoA dehydrogenase (3-oxooctanoyl-CoA) (EC 1.1.1.35), no gene assigned.
- (S)-3-Hydroxyoctanoyl-CoA + NAD+ → 3-Oxooctanoyl-CoA + H+ + NADH in the cytosol. 3-hydroxyacyl-CoA dehydrogenase (3-oxooctanoyl-CoA) (EC 1.1.1.35), encoded by WP_034969773.1.
- 3-Oxodecanoyl-CoA + H+ + NADH ⇌ (S)-3-Hydroxydecanoyl-CoA + NAD+ in the cytosol. 3-hydroxyacyl-CoA dehydrogenase (3-oxodecanoyl-CoA) (EC 1.1.1.35), no gene assigned.
- (S)-3-Hydroxydecanoyl-CoA + NAD+ → 3-Oxodecanoyl-CoA + H+ + NADH in the cytosol. 3-hydroxyacyl-CoA dehydrogenase (3-oxodecanoyl-CoA) (EC 1.1.1.35), encoded by WP_034969773.1.
- 3-Oxododecanoyl-CoA + H+ + NADH ⇌ (S)-3-Hydroxydodecanoyl-CoA + NAD+ in the cytosol. 3-hydroxyacyl-CoA dehydrogenase (3-oxododecanoyl-CoA) (EC 1.1.1.35), no gene assigned.
- (S)-3-Hydroxydodecanoyl-CoA + NAD+ → 3-Oxododecanoyl-CoA + H+ + NADH in the cytosol. 3-hydroxyacyl-CoA dehydrogenase (3-oxododecanoyl-CoA) (EC 1.1.1.35), encoded by WP_034969773.1.
- 3-Oxotetradecanoyl-CoA + H+ + NADH ⇌ (S)-3-Hydroxytetradecanoyl-CoA + NAD+ in the cytosol. 3-hydroxyacyl-CoA dehydrogenase (3-oxotetradecanoyl-CoA) (EC 1.1.1.35), no gene assigned.
- (S)-3-Hydroxytetradecanoyl-CoA + NAD+ → 3-Oxotetradecanoyl-CoA + H+ + NADH in the cytosol. 3-hydroxyacyl-CoA dehydrogenase (3-oxotetradecanoyl-CoA) (EC 1.1.1.35), encoded by WP_034969773.1.